Organism: Ramlibacter henchirensis. Proteins placed by automatic annotation (unreviewed entries).

Sub-pathway: lipid IV(A) from (3R)-3-hydroxytetradecanoyl-[acyl-carrier-protein] and UDP-N-acetyl-alpha-D-glucosamine
Step 1 of 6: acyl-[acyl-carrier-protein]--UDP-N-acetylglucosamine O-acyltransferase (EC 2.3.1.129). Genes: lpxA (EZ313_22585, A0A4Z0BMN2)
  a (3R)-hydroxyacyl-[ACP] + UDP-N-acetyl-alpha-D-glucosamine = a UDP-3-O-[(3R)-3-hydroxyacyl]-N-acetyl-alpha-D-glucosamine + holo-[ACP] [RHEA:67812]
Step 2 of 6: UDP-3-O-acyl-N-acetylglucosamine deacetylase (EC 3.5.1.108). Genes: lpxC (EZ313_01055, A0A4Z0C194)
  a UDP-3-O-[(3R)-3-hydroxyacyl]-N-acetyl-alpha-D-glucosamine + H2O = a UDP-3-O-[(3R)-3-hydroxyacyl]-alpha-D-glucosamine + acetate [RHEA:67816]
Step 4 of 6: UDP-2,3-diacylglucosamine diphosphatase (EC 3.6.1.54). Genes: lpxH (EZ313_18095, A0A4Z0BQ64)
  UDP-2-N,3-O-bis[(3R)-3-hydroxytetradecanoyl]-alpha-D-glucosamine + H2O = 2-N,3-O-bis[(3R)-3-hydroxytetradecanoyl]-alpha-D-glucosaminyl 1-phosphate + UMP + 2 H(+) [RHEA:25213]
Step 6 of 6: tetraacyldisaccharide 4'-kinase (EC 2.7.1.130). Genes: lpxK (EZ313_20405, A0A4Z0BNB7)
  a lipid A disaccharide + ATP = a lipid IVA + ADP + H(+) [RHEA:67840]

Pathway: lipid IV(A) biosynthesis (glycolipid biosynthesis) in Ramlibacter henchirensis.
